EMBL GEMs Thermus igniterrae ATCC 700962: Nucleotide Metabolism
Organism: Thermus igniterrae ATCC 700962
3 reactions and 3 genes.
The model file names no subsystems; reactions are grouped by the subsystem or pathway that their identifiers have in BiGG, VMH, KEGG or MetaCyc, so a group may be only a fragment of its pathway.

1. Adenylate kinase (Inorganic triphosphate) (ADK2), EC 2.7.4.3
   AMP + Inorganic triphosphate <=> ADP + Diphosphate  (cytosol)
   Genes: WP_018111311.1

2. CTP synthase  NH3 (CTPS1), EC 6.3.4.2
   ATP + Ammonium + UTP => ADP + CTP + 2 H+ + Phosphate  (cytosol)
   Genes: WP_026174935.1

3. 5-Methylcytosine aminohydrolase (MCSNAH), EC 3.5.4.1
   H+ + H2O + 5-Methylcytosine <=> Ammonium + Thymine  (cytosol)
   Genes: WP_026175133.1